Glycine biosynthesis in Trueperella bialowiezensis

Class: Amino-acid biosynthesis. Proteins placed by automatic annotation (unreviewed entries).

Sub-pathway: glycine from L-serine
Step 1 of 1: glycine hydroxymethyltransferase (EC 2.1.2.1). Genes: glyA1 (NCTC13354_01649, A0A448PG90)
  (6R)-5,10-methylene-5,6,7,8-tetrahydrofolate + glycine + H2O = (6S)-5,6,7,8-tetrahydrofolate + L-serine [RHEA:15481]
